L-phenylalanine biosynthesis in Afipia clevelandensis ATCC 49720

Class: Amino-acid biosynthesis. Proteins placed by automatic annotation (unreviewed entries).

Sub-pathway: phenylpyruvate from prephenate
Step 1 of 1: prephenate dehydratase (EC 4.2.1.51). Genes: HMPREF9696_03538 (K8NTS7)
  prephenate + H(+) = 3-phenylpyruvate + CO2 + H2O [RHEA:21648]
